# Kaladp0035s0029 targets

Organism: Kalanchoe laxiflora
Source: PlantRegMap
Method: promoter scan with the factor's binding motif, no further support

Genes with the motif in their promoter (742):
Kaladp0022s0174, Kaladp0038s0135, Kaladp0034s0106, Kaladp0878s0029, Kaladp0062s0118, Kaladp1251s0006, Kaladp0027s0030, Kaladp0521s0002, Kaladp0001s0246, Kaladp0081s0283, Kaladp0045s0094, Kaladp0030s0116, Kaladp0048s0827, Kaladp0040s0501, Kaladp0053s0265, Kaladp0011s0846, Kaladp0028s0063, Kaladp0152s0009, Kaladp1213s0008, Kaladp0087s0072, Kaladp0046s0095, Kaladp1307s0002, Kaladp0024s0782, Kaladp0042s0330, Kaladp0068s0107,
Kaladp0018s0066, Kaladp0045s0034, Kaladp0055s0266, Kaladp0011s0391, Kaladp0053s0012, Kaladp0053s0358, Kaladp0045s0208, Kaladp0033s0155, Kaladp1303s0003, Kaladp0059s0077, Kaladp0025s0007, Kaladp0034s0069, Kaladp0103s0009, Kaladp0076s0043, Kaladp0032s0335, Kaladp1006s0001, Kaladp0671s0021, Kaladp0055s0212, Kaladp0058s0619, Kaladp0045s0050, Kaladp0055s0456, Kaladp0061s0138, Kaladp0062s0203, Kaladp0058s0007, Kaladp0008s0666,
Kaladp0079s0043, Kaladp0101s0158, Kaladp0337s0015, Kaladp0053s0621, Kaladp0233s0006, Kaladp0024s0270, Kaladp0033s0236, Kaladp0044s0013, Kaladp0032s0456, Kaladp0060s0099, Kaladp0499s0003, Kaladp0035s0021, Kaladp0029s0111, Kaladp1324s0028, Kaladp0053s0498, Kaladp0095s0334, Kaladp0031s0146, Kaladp0039s0194, Kaladp0809s0123, Kaladp0012s0090, Kaladp0094s0081, Kaladp0034s0125, Kaladp0091s0122, Kaladp0030s0149, Kaladp0037s0168,
Kaladp0081s0267, Kaladp0039s0466, Kaladp0084s0040, Kaladp0084s0070, Kaladp0096s0026, Kaladp0040s0466, Kaladp0266s0016, Kaladp0059s0176, Kaladp0045s0447, Kaladp0058s0234, Kaladp0011s0424, Kaladp0061s0171, Kaladp0048s0782, Kaladp0101s0146, Kaladp0024s0546, Kaladp1228s0009, Kaladp0048s0014, Kaladp0060s0179, Kaladp0081s0101, Kaladp0070s0130, Kaladp0996s0007, Kaladp0018s0313, Kaladp0095s0776, Kaladp0083s0044, Kaladp0029s0060,
Kaladp0067s0301, Kaladp0048s0410, Kaladp0081s0025, Kaladp0535s0004, Kaladp0048s0459, Kaladp0058s0077, Kaladp0068s0011, Kaladp0011s0914, Kaladp0006s0102, Kaladp0071s0246, Kaladp0076s0269, Kaladp0011s0750, Kaladp0036s0120, Kaladp0081s0286, Kaladp0050s0286, Kaladp1198s0006, Kaladp1324s0031, Kaladp0012s0077, Kaladp0011s1306, Kaladp0015s0120, Kaladp0058s0105, Kaladp0674s0134, Kaladp0442s0034, Kaladp0055s0131, Kaladp0086s0007,
Kaladp0054s0064, Kaladp0059s0106, Kaladp0674s0112, Kaladp1001s0001, Kaladp0048s0844, Kaladp0037s0138, Kaladp0076s0316, Kaladp0046s0221, Kaladp0032s0209, Kaladp0016s0015, Kaladp0098s0155, Kaladp0053s0074, Kaladp0094s0067, Kaladp0012s0048, Kaladp0079s0150, Kaladp0008s0732, Kaladp0048s0474, Kaladp0084s0044, Kaladp0024s0069, Kaladp0014s0029, Kaladp0024s0032, Kaladp0418s0011, Kaladp0050s0275, Kaladp0018s0259, Kaladp0051s0099,
Kaladp0040s0473, Kaladp0048s0015, Kaladp0734s0003, Kaladp0024s0123, Kaladp0047s0092, Kaladp0039s0684, Kaladp0008s0665, Kaladp0001s0319, Kaladp0011s1253, Kaladp0073s0122, Kaladp0055s0317, Kaladp0053s0153, Kaladp0091s0129, Kaladp0057s0049, Kaladp0047s0015, Kaladp0060s0435, Kaladp0550s0036, Kaladp0036s0194, Kaladp0058s0616, Kaladp0081s0008, Kaladp0036s0147, Kaladp0053s0069, Kaladp0008s0785, Kaladp0032s0089, Kaladp0095s0276,
Kaladp0031s0039, Kaladp0022s0212, Kaladp0011s0205, Kaladp0053s0029, Kaladp0096s0144, Kaladp0038s0048, Kaladp0034s0105, Kaladp0090s0063, Kaladp0070s0021, Kaladp0036s0251, Kaladp0016s0304, Kaladp0010s0016, Kaladp0032s0314, Kaladp0167s0006, Kaladp0039s0453, Kaladp0074s0056, Kaladp0024s0729, Kaladp0059s0141, Kaladp0036s0079, Kaladp0095s0730, Kaladp0020s0173, Kaladp0024s0033, Kaladp0008s0257, Kaladp0011s0361, Kaladp0535s0002,
Kaladp0076s0032, Kaladp0098s0188, Kaladp0046s0331, Kaladp0064s0094, Kaladp0040s0239, Kaladp0071s0157, Kaladp0011s0067, Kaladp1221s0046, Kaladp0039s0494, Kaladp0091s0076, Kaladp0024s0320, Kaladp0033s0229, Kaladp0039s0243, Kaladp0008s0855, Kaladp0926s0011, Kaladp0093s0035, Kaladp0037s0332, Kaladp0020s0172, Kaladp0036s0300, Kaladp0075s0028, Kaladp0040s0513, Kaladp0076s0074, Kaladp0081s0075, Kaladp0023s0105, Kaladp0040s0424,
Kaladp0095s0735, Kaladp0058s0393, Kaladp0068s0275, Kaladp0067s0309, Kaladp0062s0094, Kaladp0255s0007, Kaladp0070s0022, Kaladp0021s0024, Kaladp0001s0010, Kaladp0081s0216, Kaladp0033s0067, Kaladp0067s0168, Kaladp0316s0003, Kaladp0393s0003, Kaladp1044s0002, Kaladp0013s0003, Kaladp0050s0137, Kaladp0059s0065, Kaladp0100s0071, Kaladp0011s1271, Kaladp0490s0014, Kaladp0095s0051, Kaladp0098s0083, Kaladp0019s0089, Kaladp0071s0298,
Kaladp0001s0155, Kaladp0071s0380, Kaladp0085s0139, Kaladp0045s0114, Kaladp0019s0055, Kaladp0517s0007, Kaladp0061s0139, Kaladp0011s0529, Kaladp0100s0057, Kaladp1324s0003, Kaladp0058s0223, Kaladp0101s0021, Kaladp0095s0001, Kaladp0096s0156, Kaladp0064s0131, Kaladp0059s0115, Kaladp0471s0001, Kaladp0863s0028, Kaladp0061s0143, Kaladp0039s0657, Kaladp1117s0002, Kaladp0059s0013, Kaladp0068s0087, Kaladp0033s0003, Kaladp0011s1184,
Kaladp0002s0117, Kaladp0095s0577, Kaladp0047s0154, Kaladp0011s1203, Kaladp0031s0138, Kaladp0022s0084, Kaladp0047s0145, Kaladp0053s0461, Kaladp0332s0004, Kaladp0062s0057, Kaladp0011s0807, Kaladp0045s0171, Kaladp0037s0163, Kaladp0068s0315, Kaladp0951s0009, Kaladp0058s0280, Kaladp0074s0077, Kaladp0080s0069, Kaladp0070s0062, Kaladp0101s0289, Kaladp0095s0262, Kaladp0024s0231, Kaladp0042s0283, Kaladp0076s0331, Kaladp0001s0216,
Kaladp0081s0167, Kaladp0011s1326, Kaladp0008s0727, Kaladp0076s0409, Kaladp0053s0301, Kaladp0071s0419, Kaladp0084s0050, Kaladp0037s0181, Kaladp0080s0121, Kaladp0058s0311, Kaladp0055s0299, Kaladp0033s0261, Kaladp0036s0112, Kaladp0037s0096, Kaladp1222s0008, Kaladp0048s0833, Kaladp0472s0031, Kaladp0538s0021, Kaladp1303s0002, Kaladp0039s0558, Kaladp0079s0083, Kaladp0068s0189, Kaladp0010s0221, Kaladp0030s0092, Kaladp0046s0027,
Kaladp0060s0035, Kaladp0055s0489, Kaladp0089s0099, Kaladp1228s0007, Kaladp0024s0449, Kaladp0080s0127, Kaladp0045s0361, Kaladp0059s0280, Kaladp0060s0354, Kaladp0151s0002, Kaladp0074s0053, Kaladp0053s0238, Kaladp0088s0043, Kaladp0071s0060, Kaladp0100s0064, Kaladp0040s0541, Kaladp0076s0373, Kaladp0011s0943, Kaladp0003s0026, Kaladp0047s0053, Kaladp0040s0250, Kaladp0010s0051, Kaladp0056s0152, Kaladp0048s0545, Kaladp0048s0094,
Kaladp0048s0430, Kaladp0011s0881, Kaladp0011s0600, Kaladp0035s0020, Kaladp0011s0975, Kaladp0001s0113, Kaladp0080s0048, Kaladp0747s0019, Kaladp0008s0599, Kaladp0011s0066, Kaladp0016s0162, Kaladp0042s0367, Kaladp0060s0175, Kaladp0079s0111, Kaladp0070s0031, Kaladp0059s0320, Kaladp0073s0058, Kaladp0076s0189, Kaladp0011s1221, Kaladp0021s0068, Kaladp0094s0097, Kaladp0040s0626, Kaladp0048s0072, Kaladp0046s0041, Kaladp0060s0178,
Kaladp0021s0094, Kaladp0011s0915, Kaladp0018s0080, Kaladp0023s0070, Kaladp0011s0720, Kaladp0496s0018, Kaladp0039s0495, Kaladp0008s0021, Kaladp0053s0406, Kaladp0809s0124, Kaladp0087s0041, Kaladp0048s0577, Kaladp0011s0502, Kaladp0674s0177, Kaladp0094s0113, Kaladp0001s0098, Kaladp0071s0008, Kaladp0037s0360, Kaladp0071s0285, Kaladp0091s0150, Kaladp0034s0095, Kaladp0090s0081, Kaladp0048s0722, Kaladp0010s0217, Kaladp0053s0110,
Kaladp0053s0056, Kaladp0022s0098, Kaladp0032s0367, Kaladp0024s0505, Kaladp0061s0042, Kaladp0008s0035, Kaladp0076s0188, Kaladp0048s0480, Kaladp0496s0005, Kaladp1006s0021, Kaladp0912s0011, Kaladp0037s0185, Kaladp0043s0109, Kaladp0058s0312, Kaladp0048s0337, Kaladp0081s0331, Kaladp0001s0238, Kaladp0044s0047, Kaladp0053s0670, Kaladp0082s0138, Kaladp0030s0107, Kaladp0047s0027, Kaladp0040s0446, Kaladp0074s0012, Kaladp1318s0001,
Kaladp0867s0019, Kaladp0011s0857, Kaladp0011s0884, Kaladp0008s0559, Kaladp0058s0588, Kaladp0036s0095, Kaladp0082s0187, Kaladp0059s0312, Kaladp0060s0168, Kaladp0515s0192, Kaladp1006s0007, Kaladp0131s0028, Kaladp0096s0098, Kaladp0032s0269, Kaladp1016s0006, Kaladp0087s0175, Kaladp0007s0053, Kaladp0958s0004, Kaladp0098s0168, Kaladp0018s0166, Kaladp0001s0231, Kaladp0979s0009, Kaladp0098s0256, Kaladp0012s0113, Kaladp0025s0022,
Kaladp1006s0022, Kaladp0037s0152, Kaladp0059s0062, Kaladp0021s0023, Kaladp0068s0093, Kaladp0316s0001, Kaladp0048s0073, Kaladp0070s0161, Kaladp0262s0027, Kaladp0085s0108, Kaladp0011s0759, Kaladp0037s0275, Kaladp0050s0255, Kaladp0100s0055, Kaladp0075s0021, Kaladp0034s0072, Kaladp0058s0394, Kaladp0006s0045, Kaladp0042s0194, Kaladp0771s0002, Kaladp0046s0147, Kaladp0046s0059, Kaladp0062s0152, Kaladp0033s0056, Kaladp0042s0343,
Kaladp0040s0257, Kaladp0072s0082, Kaladp0395s0027, Kaladp0036s0098, Kaladp0058s0191, Kaladp0080s0068, Kaladp0011s0003, Kaladp0079s0093, Kaladp0039s0513, Kaladp0024s0553, Kaladp0026s0104, Kaladp0081s0044, Kaladp0060s0355, Kaladp0008s0192, Kaladp0043s0099, Kaladp0050s0204, Kaladp0057s0088, Kaladp0010s0115, Kaladp0059s0337, Kaladp0048s0789, Kaladp0048s0863, Kaladp0016s0094, Kaladp0062s0036, Kaladp0091s0149, Kaladp0043s0012,
Kaladp0021s0090, Kaladp0040s0393, Kaladp0022s0096, Kaladp0520s0014, Kaladp0011s0485, Kaladp0060s0163, Kaladp0053s0075, Kaladp0808s0015, Kaladp0060s0167, Kaladp0082s0180, Kaladp0015s0119, Kaladp0060s0185, Kaladp0076s0055, Kaladp0081s0105, Kaladp0039s0648, Kaladp0064s0048, Kaladp0538s0029, Kaladp0008s0143, Kaladp0081s0278, Kaladp0043s0170, Kaladp0095s0800, Kaladp0036s0055, Kaladp0034s0064, Kaladp0068s0073, Kaladp0001s0237,
Kaladp0029s0051, Kaladp0024s0504, Kaladp0674s0029, Kaladp0039s0312, Kaladp0809s0142, Kaladp0100s0065, Kaladp0068s0103, Kaladp0058s0353, Kaladp0070s0058, Kaladp0403s0003, Kaladp0061s0070, Kaladp0995s0007, Kaladp0507s0002, Kaladp0071s0109, Kaladp0071s0151, Kaladp1006s0006, Kaladp0071s0176, Kaladp0002s0118, Kaladp0024s0901, Kaladp0060s0316, Kaladp0011s1074, Kaladp0053s0103, Kaladp0019s0136, Kaladp0008s0114, Kaladp0008s0756,
Kaladp0040s0012, Kaladp0039s0542, Kaladp0032s0286, Kaladp1142s0002, Kaladp0095s0270, Kaladp0039s0250, Kaladp0048s0074, Kaladp0095s0407, Kaladp0048s0633, Kaladp0863s0027, Kaladp0007s0014, Kaladp0034s0134, Kaladp0011s0125, Kaladp0053s0068, Kaladp0168s0005, Kaladp0068s0324, Kaladp0047s0058, Kaladp0081s0221, Kaladp0070s0044, Kaladp0565s0003, Kaladp0024s0689, Kaladp0066s0074, Kaladp0038s0002, Kaladp0095s0218, Kaladp0039s0139,
Kaladp0091s0041, Kaladp0078s0021, Kaladp0046s0292, Kaladp0048s0930, Kaladp0058s0233, Kaladp0032s0214, Kaladp0038s0065, Kaladp0837s0005, Kaladp0640s0002, Kaladp0131s0024, Kaladp0036s0302, Kaladp0095s0816, Kaladp0022s0193, Kaladp0011s0317, Kaladp0040s0737, Kaladp0076s0315, Kaladp0094s0084, Kaladp0095s0138, Kaladp0047s0123, Kaladp0057s0138, Kaladp1316s0002, Kaladp0550s0073, Kaladp0036s0004, Kaladp0033s0278, Kaladp0030s0153,
Kaladp0095s0734, Kaladp0079s0026, Kaladp0006s0087, Kaladp0836s0005, Kaladp0043s0223, Kaladp0039s0490, Kaladp0048s0069, Kaladp0083s0003, Kaladp0092s0211, Kaladp0037s0169, Kaladp0060s0076, Kaladp0010s0154, Kaladp0068s0278, Kaladp0099s0102, Kaladp0094s0112, Kaladp0054s0065, Kaladp0071s0133, Kaladp0093s0157, Kaladp0050s0316, Kaladp0098s0055, Kaladp0433s0006, Kaladp0037s0347, Kaladp0351s0002, Kaladp0032s0394, Kaladp0083s0091,
Kaladp0060s0340, Kaladp0081s0007, Kaladp1129s0048, Kaladp0281s0002, Kaladp0081s0353, Kaladp0031s0049, Kaladp0046s0297, Kaladp0035s0045, Kaladp0024s0432, Kaladp0674s0195, Kaladp0036s0097, Kaladp0008s0221, Kaladp0262s0036, Kaladp0008s0330, Kaladp0045s0536, Kaladp0093s0158, Kaladp0070s0169, Kaladp0472s0021, Kaladp0060s0041, Kaladp0055s0164, Kaladp0048s0041, Kaladp0442s0023, Kaladp0055s0331, Kaladp0100s0027, Kaladp0087s0141,
Kaladp0033s0102, Kaladp0011s0916, Kaladp0033s0239, Kaladp0023s0072, Kaladp0053s0502, Kaladp0101s0208, Kaladp0110s0009, Kaladp0087s0056, Kaladp0028s0034, Kaladp0008s0322, Kaladp0011s0860, Kaladp0951s0003, Kaladp0062s0009, Kaladp0110s0006, Kaladp0015s0214, Kaladp0002s0030, Kaladp0037s0039, Kaladp0844s0001, Kaladp0058s0247, Kaladp0809s0073, Kaladp0006s0055, Kaladp0050s0274, Kaladp0032s0112, Kaladp0008s0102, Kaladp0037s0355,
Kaladp0771s0001, Kaladp0102s0017, Kaladp0058s0189, Kaladp1314s0007, Kaladp0674s0157, Kaladp0779s0006, Kaladp0096s0139, Kaladp0543s0003, Kaladp0027s0007, Kaladp0039s0262, Kaladp0047s0093, Kaladp0058s0018, Kaladp0024s0377, Kaladp0011s0843, Kaladp0964s0030, Kaladp0073s0041, Kaladp0008s0643, Kaladp0093s0081, Kaladp0001s0130, Kaladp0067s0043, Kaladp0091s0112, Kaladp0036s0252, Kaladp0008s0827, Kaladp0064s0104, Kaladp0010s0149,
Kaladp0071s0451, Kaladp0016s0339, Kaladp0065s0012, Kaladp0059s0219, Kaladp1304s0010, Kaladp0008s0190, Kaladp0046s0117, Kaladp0058s0199, Kaladp0208s0025, Kaladp0010s0226, Kaladp0010s0187, Kaladp0024s0935, Kaladp0016s0383, Kaladp0101s0270, Kaladp0059s0279, Kaladp0081s0187, Kaladp0085s0084, Kaladp0058s0598, Kaladp0031s0065, Kaladp0053s0435, Kaladp1314s0006, Kaladp0020s0127, Kaladp0048s0696, Kaladp0878s0037, Kaladp0071s0231,
Kaladp0053s0102, Kaladp0067s0216, Kaladp0087s0178, Kaladp0060s0077, Kaladp0024s0205, Kaladp0022s0175, Kaladp0011s0316, Kaladp0034s0228, Kaladp0042s0252, Kaladp0045s0260, Kaladp0031s0094, Kaladp0095s0413, Kaladp0442s0024, Kaladp0002s0110, Kaladp0039s0662, Kaladp0055s0191, Kaladp0011s0861
